External stimuli response > salinity > gibberellin-abscisic acid signalling pathways crosstalk
Capsicum annuum, MapMan bin assignment (PLAZA 5.0)

Identifier: 26.6.2
Parent bin: External stimuli response > salinity
Child terms with annotated genes: External stimuli response > salinity > gibberellin-abscisic acid signalling pathways crosstalk > transcription factor (DELLA) (2)

External stimuli response > salinity > gibberellin-abscisic acid signalling pathways crosstalk > transcription factor (DELLA) (2):
CAN.G222.4, CAN.G790.73
